Acetoin degradation in Virgibacillus necropolis

Class: Ketone degradation. Proteins placed by automatic annotation (unreviewed entries).

Other members. Genes: CFK40_08055 (A0A221MBB4)
